Dimethylallyl diphosphate biosynthesis in Aeromonas diversa CDC 2478-85

Class: Isoprenoid biosynthesis. Proteins placed by automatic annotation (unreviewed entries).

Sub-pathway: dimethylallyl diphosphate from (2E)-4-hydroxy-3-methylbutenyl diphosphate
Step 1 of 1: 4-hydroxy-3-methylbut-2-enyl diphosphate reductase (EC 1.17.7.4). Genes: ispH (G114_00355, N9U644)
  dimethylallyl diphosphate + 2 oxidized [2Fe-2S]-[ferredoxin] + H2O = (2E)-4-hydroxy-3-methylbut-2-enyl diphosphate + 2 reduced [2Fe-2S]-[ferredoxin] + 2 H(+) [RHEA:24825]
  isopentenyl diphosphate + 2 oxidized [2Fe-2S]-[ferredoxin] + H2O = (2E)-4-hydroxy-3-methylbut-2-enyl diphosphate + 2 reduced [2Fe-2S]-[ferredoxin] + 2 H(+) [RHEA:24488]
